Organism: Vanilla planifolia
Source: MapMan bin assignment (PLAZA 5.0)

Genes assigned to this bin (4):
HPP92_005331, HPP92_005334, HPP92_005368, HPP92_005369

MapMan bin: Vesicle trafficking > ER export trafficking > Coat protein II (COPII) coatomer machinery > coat protein recruiting > Sar1-GTPase-regulating protein (Sec16)
Identifier: 22.1.1.2.3
Parent bin: Vesicle trafficking > ER export trafficking > Coat protein II (COPII) coatomer machinery > coat protein recruiting
